A KEGG organism pathway
Organism: Microcella humidisoli (Prokaryotes > Bacteria > Actinomycetota > Microcella)
Projected from a reference pathway through KEGG orthologs, so not all of it need apply to this organism.

## Reaction sequence 1 (genes listed for only part of it)
Step 1: L-Glutamate => 4-Aminobutanoate. Reaction R00261. No gene is listed for this step.
Step 2: 4-Aminobutanoate <=> Succinate semialdehyde. 4-Aminobutanoate + 2-Oxoglutarate <=> Succinate semialdehyde + L-Glutamate (R01648, EC 2.6.1.19). Catalysed by 4-aminobutyrate aminotransferase / (S)-3-amino-2-methylpropionate transaminase / 5-aminovalerate transaminase: gabT (NNL39_00435), gabT (NNL39_01145).
Step 3: Succinate semialdehyde => Succinate. Succinate semialdehyde + NAD+ + H2O <=> Succinate + NADH + H+ (R00713, EC 1.2.1.16). Catalysed by succinate-semialdehyde dehydrogenase / glutarate-semialdehyde dehydrogenase: NNL39_01140, NNL39_10950. Alternatively: Succinate semialdehyde + NADP+ + H2O <=> Succinate + NADPH + H+ (R00714, EC 1.2.1.16, 1.2.1.79). Catalysed by succinate-semialdehyde dehydrogenase / glutarate-semialdehyde dehydrogenase: NNL39_01140, NNL39_10950.

## Further reactions
* L-Glutamate <=> Ammonia + 2-Oxoglutarate. L-Glutamate + NADP+ + H2O <=> 2-Oxoglutarate + Ammonia + NADPH + H+ (R00248, EC 1.4.1.13). Catalysed by glutamate synthase (NADPH) large chain: gltB (NNL39_11835); glutamate synthase (NADPH) small chain: NNL39_11830.
* L-Glutamine + 2-Oxoglutarate => L-Glutamate. 2 L-Glutamate + NADP+ <=> L-Glutamine + 2-Oxoglutarate + NADPH + H+ (R00114, EC 1.4.1.13). Catalysed by glutamate synthase (NADPH) large chain: gltB; glutamate synthase (NADPH) small chain: NNL39_11830.
* L-Glutamate => L-Glutamine. ATP + L-Glutamate + Ammonia <=> ADP + Orthophosphate + L-Glutamine (R00253, EC 6.3.1.2). Catalysed by glutamine synthetase: NNL39_08345, NNL39_08660, glnA (NNL39_12380), NNL39_12390.
* L-Glutamine => Ammonia + L-Glutamate. L-Glutamine + H2O <=> L-Glutamate + Ammonia (R00256, EC 3.5.1.2, 6.3.5.5). Catalysed by glutaminase: glsA (NNL39_04100); carbamoyl-phosphate synthase large subunit: carB (NNL39_11945); carbamoyl-phosphate synthase small subunit: carA (NNL39_11950); phosphoribosylformylglycinamidine synthase subunit PurQ / glutaminase: purQ (NNL39_04590).
* L-Glutamine => Carbamoyl phosphate. 2 ATP + L-Glutamine + HCO3- + H2O <=> 2 ADP + Orthophosphate + L-Glutamate + Carbamoyl phosphate (R00575, EC 6.3.5.5). Catalysed by carbamoyl-phosphate synthase large subunit: carB; carbamoyl-phosphate synthase small subunit: carA.
* L-Glutamine => D-Glucosamine 6-phosphate. L-Glutamine + D-Fructose 6-phosphate <=> L-Glutamate + D-Glucosamine 6-phosphate (R00768, EC 2.6.1.16). Catalysed by glutamine---fructose-6-phosphate transaminase (isomerizing): glmS (NNL39_06785).
* L-Glutamine => 5-Phosphoribosylamine. 5-Phosphoribosylamine + Diphosphate + L-Glutamate <=> L-Glutamine + 5-Phospho-alpha-D-ribose 1-diphosphate + H2O (R01072, EC 2.4.2.14). Catalysed by amidophosphoribosyltransferase: purF (NNL39_04535).
* (S)-1-Pyrroline-5-carboxylate <=> L-Glutamate. (S)-1-Pyrroline-5-carboxylate + NAD+ + 2 H2O <=> L-Glutamate + NADH + H+ (R00707, EC 1.2.1.88). Catalysed by RHH-type transcriptional regulator, proline utilization regulon repressor / proline dehydrogenase / delta 1-pyrroline-5-carboxylate dehydrogenase: NNL39_05600.
* (S)-1-Pyrroline-5-carboxylate <=> L-Glutamate. (S)-1-Pyrroline-5-carboxylate + NADP+ + 2 H2O <=> L-Glutamate + NADPH + H+ (R00708, EC 1.2.1.88). Catalysed by RHH-type transcriptional regulator, proline utilization regulon repressor / proline dehydrogenase / delta 1-pyrroline-5-carboxylate dehydrogenase: NNL39_05600.
* Pyruvate => L-Alanine. L-Alanine + NAD+ + H2O <=> Pyruvate + Ammonia + NADH + H+ (R00396, EC 1.4.1.1). Catalysed by alanine dehydrogenase: ald (NNL39_00465).
* L-Aspartate <=> Oxaloacetate. L-Aspartate + 2-Oxoglutarate <=> Oxaloacetate + L-Glutamate (R00355, EC 2.6.1.1). Catalysed by aspartate aminotransferase: NNL39_03655.
* L-Aspartate => Oxaloacetate. L-Aspartate + H2O + Oxygen <=> Oxaloacetate + Ammonia + Hydrogen peroxide (R00357, EC 1.4.3.16). Catalysed by L-aspartate oxidase: nadB (NNL39_12680).
* L-Aspartate => Fumarate. L-Aspartate <=> Fumarate + Ammonia (R00490, EC 4.3.1.1). Catalysed by aspartate ammonia-lyase: NNL39_10105.
* L-Aspartate => N6-(1,2-Dicarboxyethyl)-AMP. GTP + IMP + L-Aspartate <=> GDP + Orthophosphate + N6-(1,2-Dicarboxyethyl)-AMP (R01135, EC 6.3.4.4). Catalysed by adenylosuccinate synthase: NNL39_04635.
* N6-(1,2-Dicarboxyethyl)-AMP => Fumarate. N6-(1,2-Dicarboxyethyl)-AMP <=> Fumarate + AMP (R01083, EC 4.3.2.2). Catalysed by adenylosuccinate lyase: purB (NNL39_05040).
* L-Aspartate => N-Carbamoyl-L-aspartate. Carbamoyl phosphate + L-Aspartate <=> Orthophosphate + N-Carbamoyl-L-aspartate (R01397, EC 2.1.3.2). Catalysed by aspartate carbamoyltransferase catalytic subunit: NNL39_11965.
* L-Aspartate => N-(L-Arginino)succinate. ATP + L-Citrulline + L-Aspartate <=> AMP + Diphosphate + N-(L-Arginino)succinate (R01954, EC 6.3.4.5). Catalysed by argininosuccinate synthase: argG (NNL39_10850).
* N-(L-Arginino)succinate => Fumarate. N-(L-Arginino)succinate <=> Fumarate + L-Arginine (R01086, EC 4.3.2.1). Catalysed by argininosuccinate lyase: argH (NNL39_10495).

The pathway described above: Alanine, aspartate and glutamate metabolism - Microcella humidisoli
KEGG pathway mhum00250
Class: Metabolism > Amino acid metabolism
